One subsystem of KBase model GCF_000219355.1, a genome-scale metabolic model of Candidatus Midichloria mitochondrii IricVA: 5 reactions and 1 gene.
The model file names no subsystems; reactions are grouped by the subsystem or pathway that their identifiers have in BiGG, VMH, KEGG or MetaCyc, so a group may be only a fragment of its pathway.

1. ATP:L-methionine S-adenosyltransferase, EC 2.5.1.6
   H2O + ATP + L-Methionine => Phosphate + PPi + S-Adenosyl-L-methionine + H+  (cytosol)
   Genes: MIDI_RS05790
   KEGG R00177

2. Acetyl-CoA:L-homoserine O-acetyltransferase, EC 2.3.1.31
   Acetyl-CoA + L-Homoserine => CoA + O-Acetyl-L-homoserine  (cytosol)
   KEGG R01776

3. L-Cysteine hydrogen-sulfide-lyase (deaminating; pyruvate-forming), EC 4.1.99.1, 4.4.1.1, 4.4.1.28
   NH3 + Pyruvate + H+ + H2S => H2O + L-Cysteine  (cytosol)
   KEGG R00782

4. Succinyl-CoA:L-homoserine O-succinyltransferase, EC 2.3.1.46
   Succinyl-CoA + L-Homoserine => CoA + O-Succinyl-L-homoserine  (cytosol)
   KEGG R01777

5. O-Succinyl-L-homoserine succinate-lyase (deaminating; 2-oxobutanoate-forming), EC 2.5.1.48, 4.3.1.-
   H2O + O-Succinyl-L-homoserine => NH3 + Succinate + H+ + 2-Oxobutyrate  (cytosol)
   KEGG R00999

Subsystem: Cysteine and methionine metabolism